Glycerophospholipid metabolism in Desulfobulbus propionicus DSM 2032

Class: Membrane lipid metabolism. Proteins placed by automatic annotation (unreviewed entries).

Member: glycerol-3-phosphate dehydrogenase [NAD(P)(+)] (EC 1.1.1.94); glycerol-3-phosphate dehydrogenase (NAD(+)) (EC 1.1.1.8). Genes: gpsA (Despr_3293, A0A7U3YPZ2)
  sn-glycerol 3-phosphate + NAD(+) = dihydroxyacetone phosphate + NADH + H(+) [RHEA:11092]
  sn-glycerol 3-phosphate + NADP(+) = dihydroxyacetone phosphate + NADPH + H(+) [RHEA:11096]
